# Cardiac muscle contraction - Numida meleagris (helmeted guineafowl)
KEGG pathway nmel04260
Organism: Numida meleagris (helmeted guineafowl) (Eukaryotes > Animals > Birds > Galliformes)
Derived from the reference map by orthology, which does not show that the pathway is active here.
Class: Organismal Systems > Circulatory system

Contraction of the heart is a complex process initiated by the electrical excitation of cardiac myocytes (excitation-contraction coupling, ECC). In cardiac myocytes, Ca2+ influx induced by activation of voltage-dependent L-type Ca channels (DHP receptors) upon membrane depolarization triggers the release of Ca2+ via Ca2+ release channels (ryanodine receptors) of sarcoplasmic reticulum (SR) through a Ca2+ -induced Ca release (CICR) mechanism. Ca2+ ions released via the CICR mechanism diffuse through the cytosolic space to contractile proteins to bind to troponinC resulting in the release of inhibition induced by troponinI. The Ca2+ binding to troponinC thereby triggers the sliding of thin and thick filaments, that is, the activation of a crossbridge and subsequent cardiac force development and/or cell shortening. Recovery occurs as Ca2+ is pumped out of the cell by the Na+/Ca2+ exchanger (NCX) or is returned to the sarcoplasmic reticulum (SR) by sarco(endo)plasmic Ca2+ -ATPase (SERCA) pumps on the non-junctional region of the SR.

## Interactions and regulation (reference wiring, genes placed by orthology)
- Key: -> activation, -| inhibition, => induced expression, =| repressed expression, --- binding, -+- dissociation, ..> indirect effect, -/- lost interaction, ... state change.
- the complex of TRDN + ASPH + RYR2 --- CASQ2
- Calcium cation --- TNNC1
- TNNC1 --- TNNI3; TNNT2
- TNNI3 --- TNNT2
- TNNI3 -+- ACTC1/110401710 [ACTC1]
- TNNT2 --- TPM1 group (TPM1, TPM2, TPM3, TPM4, 110387964 [TPM3])
- TPM1 group --- ACTC1/110401710 [ACTC1]
- ACTC1/110401710 [ACTC1] --- MYL2 group (MYL2, MYL3, MYL4, 110391953 [MYH6_7], 110407856 [MYH6_7])
- Calcium cation -+- TNNC1
- TNNI3 --- ACTC1/110401710 [ACTC1]
- TNNT2 --- TNNC1
- ACTC1/110401710 [ACTC1] -+- MYL2 group

## Genes
- CACNA1C (110395457): voltage-dependent L-type calcium channel subunit alpha-1C isoform X1 [K04850]
- CACNA1D (110404743): voltage-dependent L-type calcium channel subunit alpha-1D isoform X1 [K04851]
- CACNA1S (110388201): voltage-dependent L-type calcium channel subunit alpha-1S isoform X1 [K04857]
- CACNB1 (110388410): voltage-dependent L-type calcium channel subunit beta-1 [K04862]
- CACNB2 (110394912): voltage-dependent L-type calcium channel subunit beta-2 isoform X1 [K04863]
- CACNB4 (110399249): voltage-dependent L-type calcium channel subunit beta-4 isoform X1 [K04865]
- CACNA2D1 (110392308): voltage-dependent calcium channel subunit alpha-2/delta-1 isoform X1 [K04858]
- CACNA2D2 (110404640): voltage-dependent calcium channel subunit alpha-2/delta-2 isoform X1 [K04859]
- CACNA2D3 (110404674): voltage-dependent calcium channel subunit alpha-2/delta-3 isoform X1 [K04860]
- CACNA2D4 (110395441): voltage-dependent calcium channel subunit alpha-2/delta-4 [K04861]
- CACNG1 (110407517): voltage-dependent calcium channel gamma-1 subunit [K04866]
- CACNG2 (110393299): voltage-dependent calcium channel gamma-2 subunit isoform X1 [K04867]
- CACNG3 (110406020): voltage-dependent calcium channel gamma-3 subunit [K04868]
- CACNG4 (110407452): voltage-dependent calcium channel gamma-4 subunit [K04869]
- CACNG5 (110407381): voltage-dependent calcium channel gamma-5 subunit [K04870]
- RYR2 (110395962): ryanodine receptor 2 isoform X1 [K04962]
- ASPH (110394980): aspartyl/asparaginyl beta-hydroxylase isoform X1 [K00476; EC 1.14.11.16]
- CASQ2 (110399374): calsequestrin-2 [K23445]
- TRDN (110396377): triadin [K23449]
- ATP2A2 (110406283): sarcoplasmic/endoplasmic reticulum calcium ATPase 2 [K05853; EC 7.2.2.10]
- ATP2A3 (110407860): sarcoplasmic/endoplasmic reticulum calcium ATPase 3 isoform X1 [K05853; EC 7.2.2.10]
- TNNC1 (110404770): troponin C, slow skeletal and cardiac muscles [K05865]
- TNNI3 (110391348): troponin I, cardiac muscle [K12044]
- TNNT2 (110388290): troponin T, cardiac muscle [K12045]
- TPM1 (110403641): tropomyosin alpha-1 chain isoform X1 [K10373]
- TPM2 (110389985): tropomyosin beta chain isoform X1 [K10374]
- TPM3 (110387959): tropomyosin alpha-3 chain isoform X1 [K09290]
- 110387964: uncharacterized protein LOC110387964 [K09290]
- TPM4 (110389034): tropomyosin alpha-4 chain isoform X1 [K10375]
- ACTC1 (110400816): actin, alpha cardiac muscle 1 [K12314]
- 110401710: actin, alpha skeletal muscle B-like [K12314]
- 110391953: myosin-7-like [K17751]
- 110407856: LOW QUALITY PROTEIN: myosin-7-like [K17751]
- MYL2 (110406487): myosin regulatory light chain 2, ventricular/cardiac muscle isoform [K10351]
- MYL3 (110394307): myosin light chain 3 [K12749]
- MYL4 (110388475): myosin light chain 4 isoform X1 [K12750]
- 110404424: cytochrome b-c1 complex subunit Rieske, mitochondrial [K00411; EC 7.1.1.8]
- CYTB (32282773): cytochrome b [K00412]
- 110404762: cytochrome b-c1 complex subunit 1, mitochondrial [K00414]
- 110405801: cytochrome b-c1 complex subunit 2, mitochondrial [K00415]
- 110402480: cytochrome b-c1 complex subunit 6, mitochondrial [K00416]
- 110393212: cytochrome b-c1 complex subunit 7 isoform X1 [K00417]
- 110405544: cytochrome b-c1 complex subunit 8 [K00418]
- 110406467: cytochrome b-c1 complex subunit 9 [K00419]
- 110388995: cytochrome b-c1 complex subunit 10 [K00420]
- COX3 (32282768): cytochrome c oxidase subunit III [K02262]
- COX1 (32282789): cytochrome c oxidase subunit I [K02256; EC 7.1.1.9]
- COX2 (32282791): cytochrome c oxidase subunit II [K02261]
- 110404583: cytochrome c oxidase subunit 4 isoform 1, mitochondrial [K02263]
- 110403914: cytochrome c oxidase subunit 5A, mitochondrial [K02264]
- 110387127: cytochrome c oxidase subunit 5B, mitochondrial [K02265]
- 110405802: cytochrome c oxidase subunit 6A2, mitochondrial-like isoform X1 [K02266]
- 110406353: cytochrome c oxidase subunit 6A2, mitochondrial [K02266]
- 110391897: cytochrome c oxidase subunit 6B1-like [K02267]
- 110393628: cytochrome c oxidase subunit 6C [K02268]
- 110395851: cytochrome c oxidase subunit 7A2, mitochondrial [K02270]
- COX7A2L (110396323): cytochrome c oxidase subunit 7A-related protein, mitochondrial isoform X1 [K02270]
- 110402986: cytochrome c oxidase subunit 7B, mitochondrial [K02271]
- 110390088: cytochrome c oxidase subunit 7C, mitochondrial [K02272]
- 110391373: cytochrome c oxidase subunit 8A, mitochondrial [K02273]
- 110391923: sodium/calcium exchanger 2-like [K05849]
- SLC8A1 (110396043): sodium/calcium exchanger 1 isoform X1 [K05849]
- SLC8A3 (110401740): sodium/calcium exchanger 3 isoform X1 [K05849]
- SLC9A6 (110403200): sodium/hydrogen exchanger 6 [K12041]
- SLC9A7 (110406037): LOW QUALITY PROTEIN: sodium/hydrogen exchanger 7 [K12041]
- ATP1A1 (110399227): sodium/potassium-transporting ATPase subunit alpha-1 isoform X1 [K01539; EC 7.2.2.13]
- ATP1B2 (110391327): sodium/potassium-transporting ATPase subunit beta-2 [K01540]
- ATP1B3 (110397597): sodium/potassium-transporting ATPase subunit beta-3 [K01540]
- ATP1B1 (110399938): sodium/potassium-transporting ATPase subunit beta-1 [K01540]
- ATP1B4 (110403150): protein ATP1B4 [K01540]
- FXYD2 (110387608): sodium/potassium-transporting ATPase subunit gamma isoform X1 [K01538]
- SLC9A1 (110387336): sodium/hydrogen exchanger 1 [K05742]
